Solute transport > carrier-mediated transport > fatty acid transporter (FAX)
Miscanthus sinensis, MapMan bin assignment (PLAZA 5.0)

Identifier: 24.2.21
Parent bin: Solute transport > carrier-mediated transport

Genes assigned to this bin (5):
- Misin01G169200
- Misin12G254500
- Misin11G243300
- Misin04G302700
- Misin07G117400
